Gut microbiome atlas model msp_0500: Ascorbate and aldarate metabolism
Organism: unclassified Erysipelotrichaceae (metagenomic species pangenome msp_0500)
4 reactions.
The model file names no subsystems; reactions are grouped by the subsystem or pathway that their identifiers have in BiGG, VMH, KEGG or MetaCyc, so a group may be only a fragment of its pathway.

1. L-Gulono-1,4-lactone lactonohydrolase, EC 3.1.1.17, 3.1.1.25
   H2O + L-Gulonolactone -> H+ + Gulonate  (cytosol)

2. L-Dehydroascorbate lactonohydrolase, EC 3.1.1.17
   H2O + Dehydroascorbate -> H+ + 2,3-Dioxo-L-gulonate  (cytosol)

3. rxn07486, EC 2.7.1.69
   L-Ascorbate + H+ + Protein N-pros-phosphohistidine -> Protein histidine + L-Ascorbate 6-phosphate  (cytosol)

4. rxn07489, EC 3.1.3.-
   H2O + L-Galactose 1-phosphate -> Phosphate + H+ + L-Galactose  (cytosol)